# Mycolic acid biosynthesis - Cytobacillus oceanisediminis
KEGG pathway bon00074
Organism: Cytobacillus oceanisediminis (Prokaryotes > Bacteria > Bacilli > Cytobacillus)
Projected from a reference pathway through KEGG orthologs, so not all of it need apply to this organism.
Class: Metabolism > Lipid metabolism

Mycolic acids are alpha-alkyl, beta-hydroxy long-chain fatty acids, which are essential components of the cell walls of mycobacteria and related bacteria such as Nocardia and Rhodococcus. The structures of mycolic acids are composed of a meromycolic chain and an alpha-branch. Functional groups and carbon chain lengths vary depending on the genus, species and strain levels of bacteria. Corynebacteria also synthesize mycolic acids, called corynomycolic acids, which are shorter and less modified than mycobacterial mycolic acids. In mycobacteria, the biosynthetic pathway starts with de novo synthesis and elongation of fatty acids by FAS I and FAS II, respectively. FAS II products undergo further elongation, desaturation and modification to produce meromycolic acids, while carboxylation of very-long-chain acyl-CoA further elongated by FAS I yields carboxyacyl-CoA (alpha-branch). Mycolic beta-ketoester formed by condensation of the activated meromycolic chain and the carboxylated acyl chain, upon reduction, leads to the mature mycolate, TMM (trehalose monomycolate). Mycolyltransferase (Ag85) then catalyzes the transfer of a mycolate from TMM to the cell wall arabinogalactan and to other TMMs to form mAGP and TDM (trehalose dimycolate), respectively.

Reactions:
Malonyl-CoA + Acyl-carrier protein => Malonyl-[acyl-carrier protein]. Malonyl-CoA + Acyl-carrier protein <=> CoA + Malonyl-[acyl-carrier protein] (R01626, EC 2.3.1.39). Catalysed by [acyl-carrier-protein] S-malonyltransferase: A361_09495.
Apo-[acyl-carrier protein] => Acyl-carrier protein. CoA + Apo-[acyl-carrier protein] <=> Adenosine 3',5'-bisphosphate + Acyl-carrier protein (R01625, EC 2.7.8.7). Catalysed by holo-[acyl-carrier protein] synthase: A361_01425.

Other genes on the map:
A361_09505: acyl carrier protein [K02078]
A361_25340: fatty acid desaturase [K03921; EC 1.14.19.2, 1.14.19.11, 1.14.19.26]

Compounds on the reference map, across all species:
Acetyl-CoA; D-Glucose; Malonyl-CoA; Acyl-carrier protein; alpha,alpha-Trehalose; Malonyl-[acyl-carrier protein]; Long-chain acyl-CoA; Apo-[acyl-carrier protein]; Long-chain acyl-[acyl-carrier protein]; Very-long-chain acyl-CoA; Glucose monomycolate; Very-long-chain alpha-carboxyacyl-CoA; Long-chain 3-oxoacyl-[acyl-carrier protein]; Long-chain (3R)-3-hydroxyacyl-[acyl-carrier protein]; Long-chain trans-2-enoyl-[acyl-carrier protein]; Very-long-chain acyl-[acyl-carrier protein]; Very-long-chain 3-oxoacyl-[acyl-carrier protein]; Very-long-chain (3R)-3-hydroxyacyl-[acyl-carrier protein]; Very-long-chain trans-2-enoyl-[acyl-carrier protein]; Ultra-long-chain mono-unsaturated acyl-[acyl-carrier protein]; Ultra-long-chain mono-unsaturated 3-oxo-fatty acyl-[acyl-carrier protein]; Ultra-long-chain mono-unsaturated (3R)-3-hydroxyacyl-[acyl-carrier protein]; Ultra-long-chain mono-unsaturated trans-2-enoyl-[acyl-carrier protein]; Ultra-long-chain di-unsaturated acyl-[acyl-carrier protein]; Ultra-long-chain di-unsaturated 3-oxo-fatty acyl-[acyl-carrier protein]; Ultra-long-chain di-unsaturated (3R)-3-hydroxyacyl-[acyl-carrier protein]; Ultra-long-chain di-unsaturated trans-2-enoyl-[acyl-carrier protein]; Meromycolic acid; Meromycoloyl-[acp Pks13]; Trehalose mycolic-beta-ketoester; Trehalose monomycolate; Trehalose dimycolate; Mycolic acid; mAGP

Related pathways:
Fatty acid biosynthesis; Starch and sucrose metabolism
